Steroid hormone biosynthesis in unclassified Lachnospiraceae (metagenomic species pangenome msp_1656)
Subsystem of Gut microbiome atlas model msp_1656, a genome-scale metabolic model of unclassified Lachnospiraceae (metagenomic species pangenome msp_1656). It holds 5 reactions.
The model file names no subsystems; reactions are grouped by the subsystem or pathway that their identifiers have in BiGG, VMH, KEGG or MetaCyc, so a group may be only a fragment of its pathway.

1. Estrone 3-sulfate sulfohydrolase (rxn02798), EC 3.1.6.1
   H2O + Estrone 3-sulfate => Sulfate + H+ + Estrone  (cytosol)

2. Cortolone:NAD+ oxidoreductase (rxn03301), EC 1.1.1.53
   NADH + H+ + Urocortisone => NAD + Cortolone  (cytosol)

3. Cortol:NAD+ oxidoreductase (rxn03304), EC 1.1.1.53
   NADH + H+ + Urocortisol => NAD + Cortol  (cytosol)

4. 3alpha,20alpha,21-Trihydroxy-5beta-pregnane-11-one:NAD+ (rxn03313), EC 1.1.1.53
   NADH + H+ + 5beta-Pregnane-3alpha,21-diol-11,20-dione => NAD + 3alpha,20alpha,21-Trihydroxy-5beta-pregnane-11-one  (cytosol)

5. Pregnanediol:NAD+ oxidoreductase (rxn03316), EC 1.1.1.53
   NADH + H+ + 3alpha-Hydroxy-5beta-pregnane-20-one => NAD + Diol  (cytosol)